Pathway: Hedgehog signaling pathway - fly - Equus przewalskii (Przewalski's horse)
KEGG pathway epz04341
Organism: Equus przewalskii (Przewalski's horse) (Eukaryotes > Animals > Mammals > Perissodactyla)
Genes are placed on KEGG's reference pathway by orthology. The organism may not use every step.
Class: Environmental Information Processing > Signal transduction

Interactions and regulation (reference wiring, genes placed by orthology):
* Key: -> activation, -| inhibition, => induced expression, =| repressed expression, --- binding, -+- dissociation, ..> indirect effect, -/- lost interaction, ... state change.
* PTCH1 -| SMO
* SMURF1/SMURF2 -> PTCH1
* STK36 -| SUFU
* GRK6/GRK5/GRK4 -> SMO (phosphorylation)
* PRKACB/PRKACA -> SMO (phosphorylation)
* CSNK1A1 group (CSNK1A1, CSNK1G2, CSNK1G1, CSNK1G3, CSNK1E) -> SMO (phosphorylation)

Genes:
* GSK3B (103547424): glycogen synthase kinase 3 beta [K03083; EC 2.7.11.26]
* SKP1 (103543154): S-phase kinase associated protein 1 [K03094]
* CUL1 (103553705): cullin 1 [K03347]
* FBXW11 (103542811): F-box and WD repeat domain containing 11 [K03362]
* BTRC (103551399): beta-transducin repeat containing E3 ubiquitin protein ligase [K03362]
* RBX1 (103556120): ring-box 1 [K03868; EC 2.3.2.32]
* CUL3 (103550303): cullin 3 [K03869]
* PRKACB (103557289): protein kinase cAMP-activated catalytic subunit beta [K04345; EC 2.7.11.11]
* PRKACA (103565953): protein kinase cAMP-activated catalytic subunit alpha [K04345; EC 2.7.11.11]
* BMP4 (103558707): bone morphogenetic protein 4 [K04662]
* SMURF1 (103548328): SMAD specific E3 ubiquitin protein ligase 1 [K04678; EC 2.3.2.26]
* SMURF2 (103549742): SMAD specific E3 ubiquitin protein ligase 2 [K04678; EC 2.3.2.26]
* PTCH1 (103551335): patched 1 [K06225]
* SMO (103545915): smoothened, frizzled class receptor [K06226]
* STK36 (103561962): fused [K06228; EC 2.7.11.1]
* SUFU (103558143): SUFU negative regulator of hedgehog signaling [K06229]
* GRK6 (103539972): G protein-coupled receptor kinase 6 isoform X1 [K08291; EC 2.7.11.16]
* GRK5 (103554506): G protein-coupled receptor kinase 5 isoform X5 [K08291; EC 2.7.11.16]
* GRK4 (103558677): G protein-coupled receptor kinase 4 isoform X1 [K08291; EC 2.7.11.16]
* CSNK1A1 (103556289): casein kinase 1 alpha 1 [K08957; EC 2.7.11.1]
* CSNK1G2 (103546127): casein kinase 1, gamma [K08958; EC 2.7.11.1]
* CSNK1G1 (103555434): casein kinase 1 gamma 1 [K08958; EC 2.7.11.1]
* CSNK1G3 (103557969): casein kinase 1 gamma 3 [K08958; EC 2.7.11.1]
* CSNK1E (103567018): casein kinase I isoform delta-like [K08960; EC 2.7.11.1]
* EN2 (103543038): homeobox protein engrailed [K09319]
* EN1 (139076758): homeobox protein engrailed [K09319]
* SPOP (103551061): speckle type BTB/POZ protein [K10523]
* SPOPL (103556927): speckle type BTB/POZ protein like [K10523]
* HHAT (103548742): hedgehog acyltransferase [K24678; EC 2.3.1.-]
* DISP1 (103559680): dispatched RND transporter family member 1 [K24680]
